One subsystem of KBase model GCF_000016325.1, a genome-scale metabolic model of Enterobacter sp. 638: 7 reactions and 6 genes.
The model file names no subsystems; reactions are grouped by the subsystem or pathway that their identifiers have in BiGG, VMH, KEGG or MetaCyc, so a group may be only a fragment of its pathway.

reaction | equation | compartment | EC | gene rule | PMID
ATP:4-amino-5-hydroxymethyl-2-methylpyrimidine 5-phosphotransferase | ATP + Toxopyrimidine <-> ADP + H+ + 4-Amino-5-phosphomethyl-2-methylpyrimidine | cytosol | 2.7.1.49 | ENT638_RS14000 | -
ATP:4-amino-2-methyl-5-phosphomethylpyrimidine phosphotransferase | ATP + H+ + 4-Amino-5-phosphomethyl-2-methylpyrimidine <-> ADP + 4-Amino-2-methyl-5-diphosphomethylpyrimidine | cytosol | 2.7.4.7 | ENT638_RS14000 | -
2-methyl-4-amino-5-hydroxymethylpyrimidine-diphosphate:4-methyl-5-(2-phosphoethyl)-thiazole 2-methyl-4-aminopyridine-5-methenyltransferase | 4-Methyl-5--2-phosphoethyl-thiazole + 4-Amino-2-methyl-5-diphosphomethylpyrimidine <-> PPi + Thiamine phosphate | cytosol | 2.5.1.3 | ENT638_RS01110 | -
ATP:thiamin-phosphate phosphotransferase | ATP + H+ + Thiamine phosphate <-> ADP + TPP | cytosol | 2.7.4.16 | ENT638_RS04595 | -
ATP:thiamine phosphotransferase | ATP + Thiamin <-> ADP + H+ + Thiamine phosphate | cytosol | 2.7.1.89 | ENT638_RS08425 | -
1-Deoxy-D-xylulose-5-phosphate pyruvate-lyase (carboxylating) | Pyruvate + H+ + Glyceraldehyde3-phosphate -> CO2 + 1-deoxy-D-xylulose5-phosphate | cytosol | 2.2.1.7 | ENT638_RS04605 | -
ATP:4-methyl-5-(2-hydroxyethyl)-thiazole 2-phosphotransferase | ATP + 4-Methyl-5--2-hydroxyethyl-thiazole <-> ADP + H+ + 4-Methyl-5--2-phosphoethyl-thiazole | cytosol | 2.7.1.50 | ENT638_RS14005 | -

Genes: ENT638_RS01110, ENT638_RS14000, ENT638_RS04605, ENT638_RS14005, ENT638_RS04595, ENT638_RS08425

Subsystem: Thiamine metabolism